Phenylalanine metabolism in Kluyveromyces lactis
Subsystem of ecModel_batch_curated (Yeast-Species-GEMs, ec_Kluyveromyces_lactis_GEM), a genome-scale metabolic model of Kluyveromyces lactis. It holds 30 reactions and 13 genes.

reaction | equation | compartment | EC | gene rule | PMID
aldehyde dehydrogenase (3-aminopropanal, NAD) | 3-aminopropanal + H2O + NAD => beta-alanine + 2 H+ + NADH | cytoplasm | 1.2.1.3 | HFD1 [Q6CVF0_KLULA] or ALD3 [YMR169C] or KLLA0_D09999g [Q6CRD3_KLULA] | -
acetaldehyde dehydrogenase | acetaldehyde + H2O + NAD => acetate + H+ + NADH | cytoplasm | 1.2.1.3 | HFD1 [Q6CVF0_KLULA] or KLLA0_D09999g [Q6CRD3_KLULA] or ALD5 [Q6CU43_KLULA] or ALD4 [YOR374W] | -
2-aminoadipate transaminase | 2-oxoadipic acid + L-glutamate => 2-oxoglutarate + L-2-aminoadipate | cytoplasm | 2.6.1.39, 2.6.1.57, 2.6.1.7 | KLLA0_E00969g [Q6CPZ7_KLULA] or ARO8 [Q6CKK3_KLULA] or BNA3 [Q6CLN6_KLULA] | -
L-erythro-4-hydroxyglutamate:2-oxoglutarate aminotransferase | 2-oxoglutarate + erythro-4-hydroxy-L-glutamic acid => 4-hydroxy-2-oxoglutarate + L-glutamate | cytoplasm | 2.6.1.1 | AAT2 [Q6CJL3_KLULA] | -
histidinol-phosphate transaminase | 3-(imidazol-4-yl)-2-oxopropyl dihydrogen phosphate + L-glutamate => 2-oxoglutarate + L-histidinol phosphate | cytoplasm | 2.6.1.9 | HIS5 [Q6CLF0_KLULA] | -
phenylalanine transaminase | 2-oxoglutarate + L-phenylalanine => keto-phenylpyruvate + L-glutamate | cytoplasm | 2.6.1.39, 2.6.1.57 | ARO8 [Q6CKK3_KLULA] | -
phenylpyruvate decarboxylase | H+ + keto-phenylpyruvate => CO2 + phenylacetaldehyde | cytoplasm | 4.1.1.43 | ARO10 [Q6CPS1_KLULA] | -
aldehyde dehydrogenase (phenylacetaldehyde, NAD) | H2O + NAD + phenylacetaldehyde => 2 H+ + NADH + phenylacetic acid | cytoplasm | 1.2.1.3 | ALD3 [YMR169C] or KLLA0_D09999g [Q6CRD3_KLULA] | -
tryptophan transaminase | keto-phenylpyruvate + L-tryptophan => indole-3-pyruvate + L-phenylalanine | cytoplasm | 2.6.1.57, 2.6.1.7 | ARO9 [Q6CR82_KLULA] | -
phenylalanine transaminase | L-phenylalanine + pyruvate => keto-phenylpyruvate + L-alanine | cytoplasm | 2.6.1.57, 2.6.1.7 | ARO9 [Q6CR82_KLULA] | -
phenylalanine transaminase (reversible) | keto-phenylpyruvate + L-glutamate => 2-oxoglutarate + L-phenylalanine | cytoplasm | 2.6.1.39, 2.6.1.57 | ARO8 [Q6CKK3_KLULA] | -
tryptophan transaminase | 2-oxoglutarate + L-tryptophan => indole-3-pyruvate + L-glutamate | cytoplasm | 2.6.1.39, 2.6.1.57 | ARO8 [Q6CKK3_KLULA] | -
tyrosine transaminase | 3-(4-hydroxyphenyl)pyruvate + L-glutamate => 2-oxoglutarate + L-tyrosine | cytoplasm | 2.6.1.39, 2.6.1.57 | ARO8 [Q6CKK3_KLULA] | -
2-aminoadipate transaminase (reversible) | 2-oxoglutarate + L-2-aminoadipate => 2-oxoadipic acid + L-glutamate | cytoplasm | 2.6.1.39, 2.6.1.57, 2.6.1.7 | KLLA0_E00969g [Q6CPZ7_KLULA] or ARO8 [Q6CKK3_KLULA] or BNA3 [Q6CLN6_KLULA] | -
aspartate transaminase (reversible) (arm) | L-glutamate + oxaloacetate => pmet_r_0216_REV | cytoplasm | - | AAT2 [Q6CJL3_KLULA] or AAT1 [Q6CK45_KLULA] | -
aspartate transaminase (reversible) (No1) | 4.8393e-07 prot_Q6CJL3 + pmet_r_0216_REV => 2-oxoglutarate + L-aspartate | cytoplasm | - | AAT2 [Q6CJL3_KLULA] | -
tyrosine transaminase (reversible) | 2-oxoglutarate + L-tyrosine => 3-(4-hydroxyphenyl)pyruvate + L-glutamate | cytoplasm | 2.6.1.39, 2.6.1.57 | ARO8 [Q6CKK3_KLULA] | -
tyrosine transaminase | 3-(4-hydroxyphenyl)pyruvate + L-alanine => L-tyrosine + pyruvate | cytoplasm | 2.6.1.57, 2.6.1.7 | ARO9 [Q6CR82_KLULA] | -
tyrosine transaminase (reversible) | L-tyrosine + pyruvate => 3-(4-hydroxyphenyl)pyruvate + L-alanine | cytoplasm | 2.6.1.57, 2.6.1.7 | ARO9 [Q6CR82_KLULA] | -
phenylalanine transaminase (reversible) | keto-phenylpyruvate + L-alanine => L-phenylalanine + pyruvate | cytoplasm | 2.6.1.57, 2.6.1.7 | ARO9 [Q6CR82_KLULA] | -
aspartate transaminase (arm) | 2-oxoglutarate + L-aspartate => pmet_r_0216 | cytoplasm | - | AAT2 [Q6CJL3_KLULA] or AAT1 [Q6CK45_KLULA] | -
aspartate transaminase (No1) | pmet_r_0216 + 8.6266e-07 prot_Q6CJL3 => L-glutamate + oxaloacetate | cytoplasm | - | AAT2 [Q6CJL3_KLULA] | -
aspartate transaminase (No2) | pmet_r_0216 + 8.6266e-07 prot_Q6CK45 => L-glutamate + oxaloacetate | cytoplasm | - | AAT1 [Q6CK45_KLULA] | -
aspartate transaminase (reversible) (No2) | 4.8393e-07 prot_Q6CK45 + pmet_r_0216_REV => 2-oxoglutarate + L-aspartate | cytoplasm | - | AAT1 [Q6CK45_KLULA] | -
aspartate transaminase | 2-oxoglutarate + L-aspartate => L-glutamate + oxaloacetate | peroxisome | 2.6.1.1 | AAT2 [Q6CJL3_KLULA] | -
tyrosine transaminase | 3-(4-hydroxyphenyl)pyruvate + L-glutamate => 2-oxoglutarate + L-tyrosine | peroxisome | 2.6.1.1 | AAT2 [Q6CJL3_KLULA] | -
L-erythro-4-hydroxyglutamate:2-oxoglutarate aminotransferase | 2-oxoglutarate + erythro-4-hydroxy-L-glutamic acid => 4-hydroxy-2-oxoglutarate + L-glutamate | peroxisome | 2.6.1.1 | AAT2 [Q6CJL3_KLULA] | -
aspartate transaminase (reversible) | L-glutamate + oxaloacetate => 2-oxoglutarate + L-aspartate | peroxisome | 2.6.1.1 | AAT2 [Q6CJL3_KLULA] | -
aspartate transaminase (No1) | L-glutamate [mitochondrion] + oxaloacetate [mitochondrion] + 4.8393e-07 prot_Q6CK45 [cytoplasm] => 2-oxoglutarate [mitochondrion] + L-aspartate [mitochondrion] | several | - | AAT1 [Q6CK45_KLULA] | -
L-erythro-4-hydroxyglutamate:2-oxoglutarate aminotransferase (No1) | 2-oxoglutarate [mitochondrion] + erythro-4-hydroxy-L-glutamic acid [mitochondrion] + 8.6266e-07 prot_Q6CK45 [cytoplasm] => 4-hydroxy-2-oxoglutarate [mitochondrion] + L-glutamate [mitochondrion] | several | - | AAT1 [Q6CK45_KLULA] | -

Genes: KLLA0_E00969g, ARO8, BNA3, HFD1, ALD3, KLLA0_D09999g, AAT2, HIS5, ARO10, ALD5, ALD4, ARO9, AAT1